Thiamine diphosphate biosynthesis in Allosaccharopolyspora coralli

Class: Cofactor biosynthesis. Proteins placed by automatic annotation (unreviewed entries).

Sub-pathway: 4-amino-2-methyl-5-diphosphomethylpyrimidine from 5-amino-1-(5-phospho-D-ribosyl)imidazole
Step 2 of 3: hydroxymethylpyrimidine kinase (EC 2.7.1.49); phosphooxymethylpyrimidine kinase (EC 2.7.4.7). Genes: thiD (GIY23_02160, A0A5Q3Q3W7), thiD (GIY23_05790, A0A5Q3Q5L2)
  4-amino-5-hydroxymethyl-2-methylpyrimidine + ATP = 4-amino-2-methyl-5-(phosphooxymethyl)pyrimidine + ADP + H(+) [RHEA:23096]
  4-amino-2-methyl-5-(phosphooxymethyl)pyrimidine + ATP = 4-amino-2-methyl-5-(diphosphooxymethyl)pyrimidine + ADP [RHEA:19893]

Sub-pathway: 4-methyl-5-(2-phosphoethyl)-thiazole from 5-(2-hydroxyethyl)-4-methylthiazole
Step 1 of 1: hydroxyethylthiazole kinase (EC 2.7.1.50). Genes: thiM (GIY23_05780, A0A5Q3Q3C7)
  5-(2-hydroxyethyl)-4-methylthiazole + ATP = 4-methyl-5-(2-phosphooxyethyl)-thiazole + ADP + H(+) [RHEA:24212]

Sub-pathway: thiamine phosphate from 4-amino-2-methyl-5-diphosphomethylpyrimidine and 4-methyl-5-(2-phosphoethyl)-thiazole
Step 1 of 1: thiamine phosphate synthase (EC 2.5.1.3). Genes: thiE (GIY23_05785, A0A5Q3QBY6)
  4-methyl-5-(2-phosphooxyethyl)-thiazole + 4-amino-2-methyl-5-(diphosphooxymethyl)pyrimidine + H(+) = thiamine phosphate + diphosphate [RHEA:22328]
  2-(2-carboxy-4-methylthiazol-5-yl)ethyl phosphate + 4-amino-2-methyl-5-(diphosphooxymethyl)pyrimidine + 2 H(+) = thiamine phosphate + CO2 + diphosphate [RHEA:47848]
  2-[(2R,5Z)-2-carboxy-4-methylthiazol-5(2H)-ylidene]ethyl phosphate + 4-amino-2-methyl-5-(diphosphooxymethyl)pyrimidine + 2 H(+) = thiamine phosphate + CO2 + diphosphate [RHEA:47844]
Step 1 of 1: thiamine phosphate synthase (EC 2.5.1.3). Genes: thiE (GIY23_02135, A0A5Q3Q4U1)
  2-[(2R,5Z)-2-carboxy-4-methylthiazol-5(2H)-ylidene]ethyl phosphate + 4-amino-2-methyl-5-(diphosphooxymethyl)pyrimidine + 2 H(+) = thiamine phosphate + CO2 + diphosphate [RHEA:47844]
  4-methyl-5-(2-phosphooxyethyl)-thiazole + 4-amino-2-methyl-5-(diphosphooxymethyl)pyrimidine + H(+) = thiamine phosphate + diphosphate [RHEA:22328]
  2-(2-carboxy-4-methylthiazol-5-yl)ethyl phosphate + 4-amino-2-methyl-5-(diphosphooxymethyl)pyrimidine + 2 H(+) = thiamine phosphate + CO2 + diphosphate [RHEA:47848]

Sub-pathway: thiamine diphosphate from thiamine phosphate
Step 1 of 1: thiamine-phosphate kinase (EC 2.7.4.16). Genes: thiL (GIY23_17520, A0A5Q3Q8T4)
  thiamine phosphate + ATP = thiamine diphosphate + ADP [RHEA:15913]

Not placed at a step:
Member: glycine oxidase (EC 1.4.3.19). Genes: thiO (GIY23_02140, A0A5Q3QCJ0)
  glycine + O2 + H2O = glyoxylate + H2O2 + NH4(+) [RHEA:11532]
Member: phosphomethylpyrimidine synthase (EC 4.1.99.17). Genes: thiC (GIY23_02165, A0A5Q3Q1V4)
  5-amino-1-(5-phospho-beta-D-ribosyl)imidazole + S-adenosyl-L-methionine = 4-amino-2-methyl-5-(phosphooxymethyl)pyrimidine + CO + 5'-deoxyadenosine + formate + L-methionine + 3 H(+) [RHEA:24840]
Member: thiazole synthase (EC 2.8.1.10). Genes: thiG (GIY23_02150, A0A5Q3QMD7)
  [ThiS sulfur-carrier protein]-C-terminal-Gly-aminoethanethioate + 2-iminoacetate + 1-deoxy-D-xylulose 5-phosphate = [ThiS sulfur-carrier protein]-C-terminal Gly-Gly + 2-[(2R,5Z)-2-carboxy-4-methylthiazol-5(2H)-ylidene]ethyl phosphate + 2 H2O + H(+) [RHEA:26297]
Member: aminopyrimidine aminohydrolase (EC 3.5.99.2). Genes: tenA (GIY23_05795, A0A5Q3Q3D6), GIY23_21695 (A0A5Q3QD01)
  4-amino-5-aminomethyl-2-methylpyrimidine + H2O = 4-amino-5-hydroxymethyl-2-methylpyrimidine + NH4(+) [RHEA:31799]
  thiamine + H2O = 5-(2-hydroxyethyl)-4-methylthiazole + 4-amino-5-hydroxymethyl-2-methylpyrimidine + H(+) [RHEA:17509]
